jasmonoyl-L-isoleucine inactivation

Organism: Brassica oleracea var. oleracea
Source: Boleracea_oleraceaCyc enzyme list, placed on PMN pathways by enzyme name (computationally predicted pathway/genome database)

Identifier: PWY-7859
Pathway class: Metabolite Inactivation
Linked pathways: (+)-7-epi-jasmonoyl-L-isoleucine -> jasmonoyl-amino acid conjugates biosynthesis I
Expected taxonomic range: Viridiplantae
Expected taxonomic range: Viridiplantae
References: PMID 27459369, 17995915, 21576464, 25210037, 24467969, 12637544

Summary (from the reference record of this pathway):
Jasmonates, including the conjugate jasmonoyl-L-isoleucine (JA-ILe), are an important class of compounds, related to jasmonic acid, found in many, if not all, plant species. These compounds may participate in a number of biological processes including resistance to herbivores and some pathogens, senescence, reproductive development, and protection against ozone [PMID 16807821, 17513307, 19025383]. The hormonal action of jasmonate is controlled by the precise balance between its biosynthesis and inactivation. One of the main inactivation pathways is the oxidation of jasmonoyl-L-isoleucine at the C-12 position. Three successive oxidation steps, catalyzed by cytochromes P450 CYP94B3 and CYP94C1, can convert the compound to (+)-7-epi-12-hydroxyjasmonoyl-L-isoleucine (12-OHJA), (+)-7-epi-12-oxojasmonoyl-L-isoleucine and (+)-7-epi-12-hydroxy-12-oxojasmonoyl-L-isoleucine [PMID 22215670, 26164240]. The biological role of 12-OHJA is ambiguous. It has been shown to induce tuber formation in potatoes. It appears not to effect root growth and germination in tomato [PMID 17995915], although it does prompt distinct sets of transcriptional changes in that plant [PMID 17995915]. 12OH-JA-Ile is less effective than JA-Ile in promoting COI1-JAZ interaction, although it still maintains some activity as a receptor ligand [PMID 21576464]. 12COOH-JA-Ile, on the other hand, is completely inactive in promoting COI1-JAZ interaction [PMID 25210037]. A branching point exists at the level of (+)-7-epi-12-hydroxyjasmonoyl-L-isoleucine due to the action of hydrolases encoded by the ILL4 and ILL6 genes, which liberate the isoleucyl group, generating cis-tuberonic acid, which so far appears to be inactive. cis-tuberonic acid is known to be sulfated into a 12-hydroxyjasmonate sulfate (12-OHJA) [PMID 17995915] and glucosylated into cis-tuberonic acid glucoside [PMID 24467969]. No biological activity has been attributed to the sulfated 12-OHJA derivative. Unlike methyl JA, a 12-hydroxyjasmonate sulfate does not inhibit germination or root elongation in tomato seedlings [PMID 17995915]. Its fate is also not clear, but it is not likely to be a hydrolyzable storage form of hydroxyjasmonate because the Arabidopsis genome is not predicted to encode sulfatases [PMID 12637544].

Reactions in order:
1. (+)-7-epi-jasmonoyl-L-isoleucine + NADPH + dioxygen + H+ => (+)-7-epi-12-hydroxyjasmonoyl-L-isoleucine + NADP+ + H2O (EC 1.14.13; RXN-12421)
   enzyme: jasmonoyl-L-amino acid 12-hydroxylase, encoded by Bo2g165690, Bo3g103440, Bo9g017680, Bo6g072250, Bo3g113300, Bo8g090980, Bo5g153910, Bo8g077030, Bo6g072230
2. (+)-7-epi-12-hydroxyjasmonoyl-L-isoleucine + a reduced [NADPH-hemoprotein reductase] + dioxygen => (+)-7-epi-12-oxojasmonoyl-L-isoleucine + an oxidized [NADPH-hemoprotein reductase] + 2 H2O (RXN-18479)
   no enzyme is linked to this step in the database
3. (+)-7-epi-12-oxojasmonoyl-L-isoleucine + a reduced [NADPH-hemoprotein reductase] + dioxygen => (+)-7-epi-12-hydroxy-12-oxojasmonoyl-L-isoleucine + H2O + an oxidized [NADPH-hemoprotein reductase] + H+ (RXN-18480)
   no enzyme is linked to this step in the database
4. (+)-7-epi-12-hydroxyjasmonoyl-L-isoleucine + H2O => cis-tuberonic acid + L-isoleucine (EC 3.5.1.127; RXN-18481)
   enzyme: jasmonoyl-L-isoleucine hydrolase, encoded by Bo6g026320, Bo9g114020, Bo6g042400, Bo6g003330
   follows step 1
5. UDP-α-D-glucose + cis-tuberonic acid => cis-tuberonic acid glucoside + UDP + H+ (EC 2.4.1.-; RXN-18482)
   no enzyme is linked to this step in the database
6. tuberonic acid + 3'-phosphoadenylyl-sulfate => adenosine 3',5'-bisphosphate + a 12-hydroxyjasmonate sulfate + H+ (EC 2.8.2; RXN-10451)
   enzyme: 12-hydroxyjasmonate sulfotransferase, encoded by Bo2g007480, Bo9g175060, Bo3g004160
   follows step 4

Genes (16): Bo2g165690, Bo3g103440, Bo9g017680, Bo6g072250, Bo3g113300, Bo8g090980, Bo5g153910, Bo8g077030, Bo6g072230, Bo6g026320, Bo9g114020, Bo6g042400, Bo6g003330, Bo2g007480, Bo9g175060, Bo3g004160
